Oxidative phosphorylation in Botryllus schlosseri

Class: Energy metabolism. Proteins placed by automatic annotation (unreviewed entries).

Member: cytochrome-c oxidase (EC 7.1.1.9). Genes: COI (B8YFU7), A0A1B0UFV1, A0A1B0UFV4
  4 Fe(II)-[cytochrome c] + O2 + 8 H(+)(in) = 4 Fe(III)-[cytochrome c] + 2 H2O + 4 H(+)(out) [RHEA:11436]
